L-proline degradation into L-glutamate in Vibrio aquaticus

Class: Amino-acid degradation. Proteins placed by automatic annotation (unreviewed entries).

Sub-pathway: L-glutamate from L-proline
Step 2 of 2: L-glutamate gamma-semialdehyde dehydrogenase (EC 1.2.1.88); proline dehydrogenase (EC 1.5.5.2). Genes: putA (EJ063_05060, A0A432D2V4)
  L-glutamate 5-semialdehyde + NAD(+) + H2O = L-glutamate + NADH + 2 H(+) [RHEA:30235]
  L-proline + a quinone = (S)-1-pyrroline-5-carboxylate + a quinol + H(+) [RHEA:23784]
